One subsystem of EMBL GEMs Sanguibacter keddieii DSM 10542, a genome-scale metabolic model of Sanguibacter keddieii DSM 10542: 21 reactions and 23 genes.
The model file names no subsystems; reactions are grouped by the subsystem or pathway that their identifiers have in BiGG, VMH, KEGG or MetaCyc, so a group may be only a fragment of its pathway.

- L-Aspartate + GTP + IMP -> N6-(1,2-Dicarboxyethyl)-AMP + GDP + 2 H+ + Phosphate in the cytosol. Adenylosuccinate synthase (EC 6.3.4.4), encoded by WP_012868472.1.
- N6-(1,2-Dicarboxyethyl)-AMP <-> AMP + Fumarate in the cytosol. Adenylsuccinate lyase (EC 4.3.2.2), encoded by WP_012868551.1.
- (S)-2-[5-Amino-1-(5-phospho-D-ribosyl)imidazole-4-carboxamido]succinate <-> 5-Amino-1-(5-Phospho-D-ribosyl)imidazole-4-carboxamide + Fumarate in the cytosol. Adenylosuccinate lyase (EC 4.3.2.2), encoded by WP_012868551.1.
- 10-Formyltetrahydrofolate + 5-Amino-1-(5-Phospho-D-ribosyl)imidazole-4-carboxamide <-> 5-Formamido-1-(5-phospho-D-ribosyl)imidazole-4-carboxamide + 5,6,7,8-Tetrahydrofolate in the cytosol. Phosphoribosylaminoimidazolecarboxamide formyltransferase (EC 2.1.2.3), encoded by WP_012867782.1.
- H2O + IMP <-> 5-Formamido-1-(5-phospho-D-ribosyl)imidazole-4-carboxamide in the cytosol. IMP cyclohydrolase (EC 3.5.4.10), encoded by WP_012867782.1.
- 10-Formyltetrahydrofolate + N1-(5-Phospho-D-ribosyl)glycinamide <-> N2-Formyl-N1-(5-phospho-D-ribosyl)glycinamide + H+ + 5,6,7,8-Tetrahydrofolate in the cytosol. Phosphoribosylglycinamide formyltransferase (EC 2.1.2.2), encoded by WP_012867783.1.
- ATP + N2-Formyl-N1-(5-phospho-D-ribosyl)glycinamide + L-Glutamine + H2O -> ADP + 2-(Formamido)-N1-(5-phospho-D-ribosyl)acetamidine + L-Glutamate + H+ + Phosphate in the cytosol. Phosphoribosylformylglycinamidine synthase (EC 6.3.5.3), encoded by WP_012868432.1 and WP_012868461.1.
- ATP + 2-(Formamido)-N1-(5-phospho-D-ribosyl)acetamidine -> ADP + 5-amino-1-(5-phospho-D-ribosyl)imidazole + 2 H+ + Phosphate in the cytosol. Phosphoribosylaminoimidazole synthase (EC 6.3.3.1), encoded by WP_012868367.1.
- L-Aspartate + Carbamoyl phosphate -> N-Carbamoyl-L-aspartate + H+ + Phosphate in the cytosol. Aspartate carbamoyltransferase (EC 2.1.3.2), encoded by WP_012866792.1.
- (S)-Dihydroorotate + H2O <-> N-Carbamoyl-L-aspartate + H+ in the cytosol. Dihydroorotase (EC 3.5.2.3), encoded by WP_012866793.1.
- ATP + L-Glutamine + H2O + UTP -> ADP + CTP + L-Glutamate + 2 H+ + Phosphate in the cytosol. CTP synthase (glutamine) (EC 6.3.4.2), encoded by WP_042437988.1.
- (S)-Dihydroorotate + Ubiquinone-8 -> Orotate + Ubiquinol-8 in the cytosol. Dihydoorotic acid dehydrogenase (quinone8), encoded by WP_012866556.1.
- Orotidine 5'-phosphate + Diphosphate <-> Orotate + 5-Phospho-alpha-D-ribose 1-diphosphate in the cytosol. Orotate phosphoribosyltransferase (EC 2.4.2.10), encoded by WP_012868487.1.
- L-Glutamine + H2O + 5-Phospho-alpha-D-ribose 1-diphosphate -> L-Glutamate + Diphosphate + 5-Phospho-beta-D-ribosylamine in the cytosol. Glutamine phosphoribosyldiphosphate amidotransferase (EC 2.4.2.14), encoded by WP_012867236.1 or WP_012868368.1.
- ATP + Glycine + 5-Phospho-beta-D-ribosylamine <-> ADP + N1-(5-Phospho-D-ribosyl)glycinamide + H+ + Phosphate in the cytosol. Phosphoribosylglycinamide synthase (EC 6.3.4.13), encoded by WP_012868471.1.
- (S)-Dihydroorotate + Menaquinone 8 -> Menaquinol 8 + Orotate in the cytosol. Dihydroorotic acid (menaquinone-8), encoded by WP_012866556.1.
- H2O + IMP + NAD+ -> H+ + NADH + Xanthosine 5'-phosphate in the cytosol. IMP dehydrogenase (EC 1.1.1.205), encoded by WP_012867835.1 or (WP_012866635.1 and WP_012867835.1 and WP_012867838.1).
- ATP + Ammonium + Xanthosine 5'-phosphate -> AMP + GMP + 2 H+ + Diphosphate in the cytosol. GMP synthase (EC 6.3.5.2), encoded by WP_012866632.1 or WP_012868111.1.
- ATP + L-Glutamine + H2O + Xanthosine 5'-phosphate -> AMP + L-Glutamate + GMP + 2 H+ + Diphosphate in the cytosol. GMP synthase (EC 6.3.5.2), encoded by WP_012866632.1 or WP_012867808.1 or WP_012868111.1.
- H+ + Orotidine 5'-phosphate -> CO2 + UMP in the cytosol. Orotidine-5'-phosphate decarboxylase (EC 4.1.1.23), encoded by WP_012866797.1.
- 5-amino-1-(5-phospho-D-ribosyl)imidazole-4-carboxylate + L-Aspartate + ATP -> (S)-2-[5-Amino-1-(5-phospho-D-ribosyl)imidazole-4-carboxamido]succinate + ADP + H+ + Phosphate in the cytosol. Phosphoribosylaminoimidazolesuccinocarboxamide synthase (EC 6.3.2.6), encoded by WP_012868470.1.

Genes: WP_012868551.1, WP_012868472.1, WP_012867782.1, WP_012866792.1, WP_042437988.1, WP_012866556.1, WP_012866793.1, WP_012867783.1, WP_012867236.1, WP_012868368.1, WP_012866632.1, WP_012868111.1, WP_012867808.1, WP_012867835.1, WP_012866635.1, WP_012867838.1, WP_012866797.1, WP_012868487.1, WP_012868471.1, WP_012868367.1, WP_012868470.1, WP_012868432.1, WP_012868461.1

Subsystem: Purine and Pyrimidine Biosynthesis